AGORA2 Lautropia mirabilis ATCC 51599: Nitrogen metabolism
Organism: Lautropia mirabilis ATCC 51599
4 reactions and 3 genes.
Reactions are grouped by the subsystem they have in other AGORA2 strains.

1. Nitrogen:(NAD) oxidoreductase (N2O-forming), EC 1.7.2.4
   H+ + Nitrous oxide + NADH => H2O + Nitrogen + NAD+  (cytoplasm)
   Genes: g.3587.peg.738
   MetaNetX MNXR29250

2. Nitrous-oxide reductase (Menaquinol), periplasmatic
   Menaquinone 8 [cytoplasm] + Nitrous oxide [periplasm] => H2O [periplasm] + Menaquinol 8 [cytoplasm] + Nitrogen [periplasm]

3. Cytochrome cd1 nitrite reductase (EC:1.7.2.1)
   Ferricytochrome c + H2O + Nitric oxide <=> Ferrocytochrome C + 2 H+ + Nitrite  (cytoplasm)
   Genes: 887898.3.2422_43.peg
   MetaNetX MNXR71323

4. Reduced azurin oxygen oxidoreductase
   H2O + Nitric oxide + Oxidized azurin <=> 2 H+ + Nitrite + Reduced azurin  (cytoplasm)
   Genes: g.3587.peg.1377
   MetaNetX MNXR59187

Genes: g.3587.peg.738, 887898.3.2422_43.peg, g.3587.peg.1377